# Bacterial secretion system - Mycoplasma ovis
KEGG pathway mov03070
Organism: Mycoplasma ovis (Prokaryotes > Bacteria > Mycoplasmatota > Mycoplasma)
Genes are placed on KEGG's reference pathway by orthology. The organism may not use every step.
Only part of this genome's gene assignments is listed here.
Class: Environmental Information Processing > Membrane transport

[Genes]
* OVS_02860: preprotein translocase subunit SecA [K03070; EC 7.4.2.8]
* OVS_00375: preprotein translocase subunit SecG [K03075]
* OVS_02560: preprotein translocase subunit SecY [K03076]
* OVS_00095: signal recognition particle subunit SRP54 [K03106; EC 3.6.5.4]
* OVS_00410: fused signal recognition particle receptor [K03110]
* OVS_04460: YidC/Oxa1 family membrane protein insertase [K03217]
